Glycosaminoglycan degradation - Cavenderia fasciculata (cellular slime mold)
KEGG pathway dfa00531
Organism: Cavenderia fasciculata (cellular slime mold) (Eukaryotes > Protists > Amoebozoa > Dictyostelia)
Genes are placed on KEGG's reference pathway by orthology. The organism may not use every step.
Class: Metabolism > Glycan biosynthesis and metabolism

[Reactions]
- (GlcA)2 (GlcN)1 (GlcNAc)1 (S)2 => (GlcA)2 (GlcNAc)2 (S)2. Acetyl-CoA + G13037 <=> CoA + G13038 (R07815, EC 2.3.1.78). Catalysed by heparan-alpha-glucosaminide N-acetyltransferase: DFA_08785, DFA_02260.
- (GlcA)2 (GlcNAc)2 (S)2 => (GlcA)2 (GlcNAc)1 (S)2. G13038 + H2O <=> G13039 + N-Acetyl-D-glucosamine (R07816, EC 3.2.1.50). Catalysed by alpha-N-acetylglucosaminidase: DFA_09476, naglu (DFA_09461).
- (Gal)1 (GlcNAc)2 (S)1 => (Gal)1 (GlcNAc)1 (S)1. G13074 + H2O <=> G01391 + N-Acetyl-D-glucosamine (R07809, EC 3.2.1.52). Catalysed by hexosaminidase: nagA (DFA_09404), nagC (DFA_03632), nagE (DFA_05186).
- (Gal)1 (GlcNAc)2 (S)2 => (Gal)1 (GlcNAc)1 (S)1. G13073 + H2O <=> G01391 + N-Acetyl-D-glucosamine 6-sulfate (R07810, EC 3.2.1.52). Catalysed by hexosaminidase: nagA, nagC, nagE.
